Purine biosynthesis in Simplicispira suum SC1-8

Genome GCF_003008595.1 (Betaproteobacteria); 16 of 20 orthologous groups present.

- PurF, Glutamine phosphoribosylpyrophosphate amidotransferase (COG0034; EC 2.4.2.14): C6571_RS00820 (WP_106445010.1, 501 aa)
  5-phospho-beta-D-ribosylamine + L-glutamate + diphosphate = 5-phospho-alpha-D-ribose 1-diphosphate + L-glutamine + H2O
- PurD, Phosphoribosylamine-glycine ligase (COG0151; EC 6.3.4.13): C6571_RS15450 (WP_106447476.1, 427 aa)
  5-phospho-beta-D-ribosylamine + glycine + ATP = N(1)-(5-phospho-beta-D-ribosyl)glycinamide + ADP + phosphate + H(+)
- PurN, Folate-dependent phosphoribosylglycinamide formyltransferase (COG0299; EC 2.1.2.2): C6571_RS03315 (WP_106445428.1, 204 aa)
  N(1)-(5-phospho-beta-D-ribosyl)glycinamide + (6R)-10-formyltetrahydrofolate = N(2)-formyl-N(1)-(5-phospho-beta-D-ribosyl)glycinamide + (6S)-5,6,7,8-tetrahydrofolate + H(+)
- PurU, Formyltetrahydrofolate hydrolase (COG0788; EC 3.5.1.10): C6571_RS09210 (WP_106446426.1, 282 aa)
  (6R)-10-formyltetrahydrofolate + H2O = (6S)-5,6,7,8-tetrahydrofolate + formate + H(+)
- PurL1, Phosphoribosylformylglycinamidine (FGAM) synthase, synthetase domain (COG0046; EC 6.3.5.3): C6571_RS00080 (WP_106444808.1, 1347 aa)
  N(2)-formyl-N(1)-(5-phospho-beta-D-ribosyl)glycinamide + L-glutamine + ATP + H2O = 2-formamido-N(1)-(5-O-phospho-beta-D-ribosyl)acetamidine + L-glutamate + ADP + phosphate + H(+)
- PurL2, Phosphoribosylformylglycinamidine (FGAM) synthase, glutamine amidotransferase domain (COG0047; EC 6.3.5.3): C6571_RS00080 (WP_106444808.1, 1347 aa)
  N(2)-formyl-N(1)-(5-phospho-beta-D-ribosyl)glycinamide + L-glutamine + ATP + H2O = 2-formamido-N(1)-(5-O-phospho-beta-D-ribosyl)acetamidine + L-glutamate + ADP + phosphate + H(+)
- PurM, Phosphoribosylaminoimidazole (AIR) synthetase (COG0150; EC 6.3.3.1): C6571_RS01820 (WP_106445184.1, 360 aa)
  2-formamido-N(1)-(5-O-phospho-beta-D-ribosyl)acetamidine + ATP = 5-amino-1-(5-phospho-beta-D-ribosyl)imidazole + ADP + phosphate + H(+)
- PurK, Phosphoribosylaminoimidazole carboxylase (NCAIR synthetase) (COG0026; EC 6.3.4.18): C6571_RS08955 (WP_106446381.1, 389 aa)
  5-amino-1-(5-phospho-beta-D-ribosyl)imidazole + hydrogencarbonate + ATP = 5-carboxyamino-1-(5-phospho-D-ribosyl)imidazole + ADP + phosphate + 2 H(+)
- PurE, Phosphoribosylcarboxyaminoimidazole (NCAIR) mutase (COG0041; EC 5.4.99.18): C6571_RS08960 (WP_106446382.1, 163 aa)
  5-carboxyamino-1-(5-phospho-D-ribosyl)imidazole + H(+) = 5-amino-1-(5-phospho-D-ribosyl)imidazole-4-carboxylate
- PurC, Phosphoribosylaminoimidazole-succinocarboxamide (SAICAR) synthase (COG0152; EC 6.3.2.6): C6571_RS08970 (WP_106446384.1, 309 aa)
  5-amino-1-(5-phospho-D-ribosyl)imidazole-4-carboxylate + L-aspartate + ATP = (2S)-2-[5-amino-1-(5-phospho-beta-D-ribosyl)imidazole-4-carboxamido]succinate + ADP + phosphate + 2 H(+)
- PurB, Adenylosuccinate lyase (COG0015; EC 4.3.2.2): C6571_RS08645 (WP_106446327.1, 464 aa)
  (1) N(6)-(1,2-dicarboxyethyl)-AMP = fumarate + AMP. (2) (2S)-2-[5-amino-1-(5-phospho-beta-D-ribosyl)imidazole-4-carboxamido]succinate = 5-amino-1-(5-phospho-beta-D-ribosyl)imidazole-4-carboxamide + fumarate
- PurH, Phosphoribosylaminoimidazolecarboxamide formyltransferase (AICAR transformylase) (COG0138; EC 2.1.2.3): C6571_RS11165 (WP_106446742.1, 533 aa)
  (6R)-10-formyltetrahydrofolate + 5-amino-1-(5-phospho-beta-D-ribosyl)imidazole-4-carboxamide = 5-formamido-1-(5-phospho-D-ribosyl)imidazole-4-carboxamide + (6S)-5,6,7,8-tetrahydrofolate
- PurA, Adenylosuccinate synthase (COG0104; EC 6.3.4.4): C6571_RS13985 (WP_106447230.1, 443 aa)
  IMP + L-aspartate + GTP = N(6)-(1,2-dicarboxyethyl)-AMP + GDP + phosphate + 2 H(+)
- GuaB, IMP dehydrogenase/GMP reductase (COG0516; EC 1.1.1.205): C6571_RS14490 (WP_106447317.1, 491 aa)
  IMP + NAD(+) + H2O = XMP + NADH + H(+)
- GuaA1, GMP synthase, glutamine amidotransferase domain (COG0518; EC 6.3.5.2): C6571_RS14495 (WP_106447318.1, 548 aa)
  XMP + L-glutamine + ATP + H2O = GMP + L-glutamate + AMP + diphosphate + 2 H(+)
- GuaA2, GMP synthase, PP-ATPase domain/subunit (COG0519; EC 6.3.5.2): C6571_RS14495 (WP_106447318.1, 548 aa)
  XMP + L-glutamine + ATP + H2O = GMP + L-glutamate + AMP + diphosphate + 2 H(+)
Not found in this genome: PurT (COG0027), PurS (COG1828), PurP (COG1759), PurO (COG3363)
